RNA biosynthesis > RNA polymerase II-dependent transcription > transcription initiation > TFIIe basal transcription factor heterodimer
Triticum turgidum, MapMan bin assignment (PLAZA 5.0)

Identifier: 15.3.3.3
Parent bin: RNA biosynthesis > RNA polymerase II-dependent transcription > transcription initiation
Child terms with annotated genes: RNA biosynthesis > RNA polymerase II-dependent transcription > transcription initiation > TFIIe basal transcription factor heterodimer > subunit alpha (2); RNA biosynthesis > RNA polymerase II-dependent transcription > transcription initiation > TFIIe basal transcription factor heterodimer > subunit beta (6)

RNA biosynthesis > RNA polymerase II-dependent transcription > transcription initiation > TFIIe basal transcription factor heterodimer > subunit alpha (2):
TRITD3Bv1G274570, TRITD3Av1G278620

RNA biosynthesis > RNA polymerase II-dependent transcription > transcription initiation > TFIIe basal transcription factor heterodimer > subunit beta (6):
TRITD4Av1G003390, TRITD6Bv1G149100, TRITD3Av1G001580, TRITD3Bv1G005460, TRITD6Av1G163570, TRITD4Bv1G171310
